# Phenylalanine metabolism - Cynara cardunculus var. scolymus (artichoke)
KEGG pathway ccav00360
Organism: Cynara cardunculus var. scolymus (artichoke) (Eukaryotes > Plants > Eudicots > Daisy family)
Genes are placed on KEGG's reference pathway by orthology. The organism may not use every step.
Class: Metabolism > Amino acid metabolism

[Reactions]
- 5-Carboxy-2-pentenoyl-CoA => (3S)-3-Hydroxyadipyl-CoA. 5-Carboxy-2-pentenoyl-CoA + H2O <=> (3S)-3-Hydroxyadipyl-CoA (R06942, EC 4.2.1.17). Catalysed by enoyl-CoA hydratase: 112519175.
- (3S)-3-Hydroxyadipyl-CoA => 3-Oxoadipyl-CoA. (3S)-3-Hydroxyadipyl-CoA + NAD+ <=> 3-Oxoadipyl-CoA + NADH + H+ (R06941, EC 1.1.1.157). Catalysed by 3-hydroxybutyryl-CoA dehydrogenase: 112516509.
- Phenylpyruvate <=> L-Phenylalanine. L-Phenylalanine + 2-Oxoglutarate <=> Phenylpyruvate + L-Glutamate (R00694, EC 2.6.1.1, 2.6.1.5, 2.6.1.9). Catalysed by aspartate aminotransferase, chloroplastic: 112521137; tyrosine aminotransferase: 112500435, 112500443, 112527364, 112524102, 112524103, 112525004, 112524531, 112524713, 112525719, 112516515; histidinol-phosphate aminotransferase: LOC112503800 (112503800), LOC112504905 (112504905); aspartate aminotransferase, cytoplasmic: 112502946, 112516562; aspartate aminotransferase, mitochondrial: 112522799; bifunctional aspartate aminotransferase and glutamate/aspartate-prephenate aminotransferase: 112515145.
- Phenylpyruvate => 2-Hydroxyphenylacetate. Phenylpyruvate + Oxygen <=> 2-Hydroxyphenylacetate + CO2 (R01372, EC 1.13.11.27). Catalysed by 4-hydroxyphenylpyruvate dioxygenase: 112520966, 112524630.
- Phenylpyruvate <=> 2-Hydroxy-3-phenylpropenoate (R01378, EC 5.3.2.1). Catalysed by phenylpyruvate tautomerase: 112507106, 112506795, 112517292.
- 2-Phenylacetamide => Phenylacetic acid. 2-Phenylacetamide + H2O <=> Phenylacetic acid + Ammonia (R02540, EC 3.5.1.4). Catalysed by amidase: 112524081, 112527243, 112528506, 112519404, 112527731.
- L-Phenylalanine => trans-Cinnamate. L-Phenylalanine <=> trans-Cinnamate + Ammonia (R00697, EC 4.3.1.24). Catalysed by phenylalanine ammonia-lyase: LOC112508463 (112508463), LOC112511516 (112511516), LOC112521561 (112521561), LOC112521371 (112521371), LOC112512533 (112512533).
- L-Phenylalanine => Phenethylamine. L-Phenylalanine <=> Phenethylamine + CO2 (R00699, EC 4.1.1.28). Catalysed by aromatic-L-amino-acid/L-tryptophan decarboxylase: 112520219, 112520220, 112512074, 112525584.
- Phenethylamine <=> Phenylacetaldehyde. Phenethylamine + Oxygen + H2O <=> Phenylacetaldehyde + Ammonia + Hydrogen peroxide (R02613, EC 1.4.3.21). Catalysed by primary-amine oxidase: LOC112501463 (112501463), LOC112529286 (112529286), LOC112529418 (112529418), LOC112510390 (112510390), LOC112514385 (112514385).
